One subsystem of EMBL GEMs Aquimonas voraii DSM 16957, a genome-scale metabolic model of Aquimonas voraii DSM 16957: 21 reactions and 20 genes.
The model file names no subsystems; reactions are grouped by the subsystem or pathway that their identifiers have in BiGG, VMH, KEGG or MetaCyc, so a group may be only a fragment of its pathway.

- D-Erythrose 4-phosphate + H2O + Phosphoenolpyruvate => 2-Dehydro-3-deoxy-D-arabino-heptonate 7-phosphate + Phosphate in the cytosol. 3-deoxy-D-arabino-heptulosonate 7-phosphate synthetase (EC 2.5.1.54), no gene assigned.
- 2-Dehydro-3-deoxy-D-arabino-heptonate 7-phosphate => 3-Dehydroquinate + Phosphate in the cytosol. 3-dehydroquinate synthase (EC 4.2.3.4), encoded by WP_091243221.1.
- 3-Dehydroquinate => 3-Dehydroshikimate + H2O in the cytosol. 3-dehydroquinate dehydratase, irreversible (EC 4.2.1.10), encoded by WP_091241088.1.
- 3-Dehydroshikimate + H+ + NADPH <=> NADP+ + Shikimate in the cytosol. Shikimate dehydrogenase (EC 1.1.1.282), encoded by WP_091242796.1.
- ATP + Shikimate => ADP + H+ + Shikimate 5-phosphate in the cytosol. Shikimate kinase (EC 2.7.1.71), encoded by WP_091243218.1.
- Phosphoenolpyruvate + Shikimate 5-phosphate <=> 5-O-(1-Carboxyvinyl)-3-phosphoshikimate + Phosphate in the cytosol. 3-phosphoshikimate 1-carboxyvinyltransferase (EC 2.5.1.19), encoded by WP_091240599.1.
- 5-O-(1-Carboxyvinyl)-3-phosphoshikimate => Chorismate + Phosphate in the cytosol. Chorismate synthase (EC 4.2.3.5), encoded by WP_091238621.1.
- Chorismate + L-Glutamine => Anthranilate + L-Glutamate + H+ + Pyruvate in the cytosol. Anthranilate synthase (EC 4.1.3.27), encoded by (WP_091237517.1 and WP_091243638.1) or (WP_091243638.1 and WP_091245736.1).
- Anthranilate + 5-Phospho-alpha-D-ribose 1-diphosphate => Diphosphate + N-(5-Phospho-D-ribosyl)anthranilate in the cytosol. Anthranilate phosphoribosyltransferase (EC 2.4.2.18), encoded by WP_091243911.1.
- N-(5-Phospho-D-ribosyl)anthranilate => 1-(2-Carboxyphenylamino)-1-deoxy-D-ribulose 5-phosphate in the cytosol. Phosphoribosylanthranilate isomerase (irreversible) (EC 5.3.1.24), encoded by WP_091239428.1.
- 1-(2-Carboxyphenylamino)-1-deoxy-D-ribulose 5-phosphate + H+ => C'-(3-Indolyl)-glycerol 3-phosphate + CO2 + H2O in the cytosol. Indole-3-glycerol-phosphate synthase (EC 4.1.1.48), encoded by WP_091243640.1.
- C'-(3-Indolyl)-glycerol 3-phosphate + L-Serine => Glyceraldehyde 3-phosphate + H2O + L-Tryptophan in the cytosol. Tryptophan synthase (indoleglycerol phosphate) (EC 4.2.1.20), encoded by WP_091239430.1 and WP_091239433.1.
- C'-(3-Indolyl)-glycerol 3-phosphate => Glyceraldehyde 3-phosphate + Indole in the cytosol. Tryptophan synthase (indoleglycerol phosphate) (EC 4.2.1.20), encoded by WP_091239433.1.
- Indole + L-Serine => H2O + L-Tryptophan in the cytosol. Tryptophan synthase (indole) (EC 4.2.1.20), encoded by WP_091239430.1.
- 2-Oxoglutarate + L-Phenylalanine <=> L-Glutamate + Phenylpyruvate in the cytosol. Phenylalanine transaminase (EC 2.6.1.9), encoded by WP_091241646.1 or WP_091242036.1 or WP_091243317.1 or WP_091244136.1.
- 2-Oxoglutarate + L-Tyrosine <=> 3-(4-Hydroxyphenyl)pyruvate + L-Glutamate in the cytosol. Tyrosine transaminase (EC 2.6.1.1, 2.6.1.5, 2.6.1.57), encoded by WP_091242036.1 or WP_091243317.1 or WP_091244136.1.
- CoA + Phenylpyruvate + Ferredoxin (oxidized form 4:2) <=> CO2 + H+ + Phenylacetyl-CoA + Ferredoxin (reduced form 4:2) in the cytosol. Indolepyruvate ferredoxin oxidoreductase (phenylpyvurate), no gene assigned.
- Chorismate => Prephenate in the cytosol. Chorismate mutase (EC 5.4.99.5), encoded by WP_091240597.1 or WP_091243354.1.
- NAD+ + Prephenate => 3-(4-Hydroxyphenyl)pyruvate + CO2 + NADH in the cytosol. Prephenate dehydrogenase (EC 1.3.1.12), encoded by WP_091240599.1 or WP_091243354.1.
- H+ + Prephenate => CO2 + H2O + Phenylpyruvate in the cytosol. Prephenate dehydratase (EC 4.2.1.91), encoded by WP_091240597.1.
- H+ + Indolepyruvate <=> CO2 + Indole 3 acetaldehyde in the cytosol. Indole 3 pyruvate decarboxylase (EC 4.1.1.74), no gene assigned.

Subsystem: Tyrosine, Tryptophan, and Phenylalanine Metabolism